Response to Drought

Organism: Capsella rubella
Source: Plant Reactome R-CRU-9623744

Inferred computationally, by protein orthology, from the curated rice pathway; names of forms and residue numbers follow that pathway's proteins.

Parent pathway: Responses to stimuli: abiotic stimuli and stresses
Child pathways:
- HSFA7/ HSFA6B-regulatory network-induced by drought and ABA.
- Abscisic acid (ABA) mediated signaling

Participating genes (sub-pathways included) (13): Carubv10000785m, Carubv10004269m, Carubv10004852m, Carubv10005110m, Carubv10006526m, Carubv10008949m, Carubv10009389m, Carubv10011981m, Carubv10017507m, Carubv10020401m, Carubv10020493m, Carubv10026433m, Carubv10027805m